MapMan bin: RNA processing > mRNA silencing > miRNA pathway > miRNA uridylation and cytidylation
Species: Secale cereale
Database: MapMan bin assignment (PLAZA 5.0)
Identifier: 16.9.2.9
Parent bin: RNA processing > mRNA silencing > miRNA pathway
Child terms with annotated genes: RNA processing > mRNA silencing > miRNA pathway > miRNA uridylation and cytidylation > uridylyltransferase (HESO1) (2); RNA processing > mRNA silencing > miRNA pathway > miRNA uridylation and cytidylation > uridylyltransferase (URT1) (2)

RNA processing > mRNA silencing > miRNA pathway > miRNA uridylation and cytidylation > uridylyltransferase (HESO1) (2):
GWHGASIY016633, GWHGASIY016634

RNA processing > mRNA silencing > miRNA pathway > miRNA uridylation and cytidylation > uridylyltransferase (URT1) (2):
GWHGASIY001684, GWHGASIY029720
